A KEGG organism pathway
Organism: Carex rostrata (bottle sedge) (Eukaryotes > Plants > Monocots > Sedge family)
Genes are placed on KEGG's reference pathway by orthology. The organism may not use every step.
Only part of this genome's gene assignments is listed here.

Genes:
* 144551700: casein kinase II subunit beta [K03115]
* 144575555: RIO kinase 2 [K07179; EC 2.7.11.1]
* 144569340: exportin-1 [K14290]
* 144550728: small nucleolar RNA U3 [K14483]
* 144571684: NET1-associated nuclear protein 1 (U3 small nucleolar RNA-associated protein 17) [K14552]
* 144545187: U3 small nucleolar RNA-associated protein 18 [K14553]
* 144557871: U3 small nucleolar RNA-associated protein 21 [K14554]
* 144565648: nucleolar protein 56 [K14564]

The pathway described above: Ribosome biogenesis in eukaryotes - Carex rostrata (bottle sedge)
KEGG pathway crot03008
Class: Genetic Information Processing > Translation

Ribosomes are the cellular factories responsible for making proteins. In eukaryotes, ribosome biogenesis involves the production and correct assembly of four rRNAs and about 80 ribosomal proteins. It requires hundreds of factors not present in the mature particle. In the absence of these proteins, ribosome biogenesis is stalled and cell growth is terminated even under optimal growth conditions. The primary pre-rRNA transcript is assembled into the 90S pre-ribosome, which contains both 40S and 60S assembly factors. Within this complex, the pre-rRNA is cleaved. pre-60S ribosomes are subjected to several sequential processing steps in the nucleoplasm involving numerous assembly intermediates before it is exported to the cytoplasm and matured into the 60S ribosomal subunit. The pre-40S ribosome is matured to the small ribosomal subunit in the cytoplasm by cleavage.
